Brucella melitensis bv. 3 ARQ-070
=================================

Carbohydrate-active enzymes of this genome, by CAZy family (locus or protein name [GenBank protein]).
Taxonomy ID: 644340
Lineage: cellular organisms; Bacteria; Pseudomonadati; Pseudomonadota; Alphaproteobacteria; Hyphomicrobiales; Brucellaceae; Brucella/Ochrobactrum group; Brucella; Brucella melitensis group; Brucella melitensis
Glycoside Hydrolases (GH) in 19 proteins; GlycosylTransferases (GT) in 31 proteins; Carbohydrate Esterases (CE) in 3 proteins; Carbohydrate-Binding Modules (CBM) in 2 proteins

GH3
  V7W04_05905 (NagZ) [WWQ56311.1]
GH23
  V7W04_04780 [WWQ57975.1]
  V7W04_01870 [WWQ57470.1]
  V7W04_08580 [WWQ56796.1]
GH26
  V7W04_13390 [WWQ58160.1]
GH73
  V7W04_02800 [WWQ58071.1]
GH102
  V7W04_01015 [WWQ57316.1]
GH103
  V7W04_11260 [WWQ58761.1]
  V7W04_10380 [WWQ57110.1]
  V7W04_01700 [WWQ57441.1]
  V7W04_08605 [WWQ56800.1]
GH108
  V7W04_06415 [WWQ56398.1]
  V7W04_05790 [WWQ56288.1]
GH140
  V7W04_12870 [WWQ59048.1]
GHnc
  V7W04_07475 [WWQ56594.1]
  V7W04_10610 [WWQ58647.1]
  V7W04_11255 [WWQ58760.1]
GT2
  V7W04_12850 [WWQ59045.1]
  V7W04_11425 [WWQ58791.1]
  V7W04_06170 [WWQ56360.1]
  V7W04_12835 [WWQ59042.1]
  V7W04_11580 [WWQ58816.1]
  V7W04_03155 [WWQ57695.1]
GT4
  V7W04_12805 [WWQ59036.1]
  V7W04_12810 [WWQ59037.1]
  V7W04_04240 (WbkA) [WWQ57884.1]
  V7W04_12800 [WWQ59035.1]
  V7W04_08870 [WWQ56848.1]
  V7W04_04285 [WWQ58088.1]
  V7W04_05440 (fragment) [WWQ56224.1]
  V7W04_06405 [WWQ56396.1]
GT19
  V7W04_07220 (LpxB) [WWQ56544.1]
GT25
  V7W04_03275 [WWQ57716.1]
  V7W04_09345 [WWQ56934.1]
GT25+GT121
  V7W04_04650 [WWQ58092.1]
GT26
  V7W04_11415 [WWQ58789.1]
GT28
  V7W04_08525 (MurG) [WWQ56786.1]
GT30
  V7W04_11940 (WaaA) [WWQ58878.1]
GT32
  V7W04_07050 [WWQ56512.1]
GT51
  V7W04_02120 [WWQ57511.1]
  V7W04_10155 (MtgA) [WWQ57070.1]
  V7W04_06085 [WWQ56344.1]
  V7W04_04495 [WWQ57925.1]
GT84+GH189+GH94
  V7W04_02090 (CgS) [WWQ57505.1]
GT119
  V7W04_08530 (FtsW) [WWQ56787.1]
GTnc
  V7W04_03595 [WWQ57772.1]
  V7W04_06400 [WWQ56395.1]
CE4
  V7W04_03400 (PuuE) [WWQ57737.1]
CE9
  V7W04_15130 (NagA) [WWQ58453.1]
CE11
  V7W04_08490 (LpxC) [WWQ56779.1]
CBM50
  V7W04_03830 [WWQ57811.1]
  V7W04_05955 (DipM) [WWQ56321.1]